Gluconeogenesis in Acinetobacter haemolyticus CIP 64.3 = MTCC 9819

Class: Carbohydrate biosynthesis. Proteins placed by automatic annotation (unreviewed entries).

Member: phosphoenolpyruvate carboxykinase (GTP) (EC 4.1.1.32). Genes: pckG (F927_01834, N9GKM2)
  oxaloacetate + GTP = phosphoenolpyruvate + GDP + CO2 [RHEA:10388]
Member: pyruvate, water dikinase (EC 2.7.9.2). Genes: F927_02084 (N9GKJ5)
  pyruvate + ATP + H2O = phosphoenolpyruvate + AMP + phosphate + 2 H(+) [RHEA:11364]
Member: glucose-6-phosphate isomerase (EC 5.3.1.9). Genes: pgi (F927_00312, N9FFA5)
  alpha-D-glucose 6-phosphate = beta-D-fructose 6-phosphate [RHEA:11816]
Member: triose-phosphate isomerase (EC 5.3.1.1). Genes: tpiA (F927_02835, N9GGJ5)
  D-glyceraldehyde 3-phosphate = dihydroxyacetone phosphate [RHEA:18585]
